Alanine, aspartate and glutamate metabolism - Sediminibacterium planctonicum
KEGG pathway sedt00250
Organism: Sediminibacterium planctonicum (Prokaryotes > Bacteria > Bacteroidota > Sediminibacterium)
The steps and any description are KEGG's general ones. This genome's genes are matched to them by orthology.
Class: Metabolism > Amino acid metabolism

Reactions:
- L-Glutamate <=> Ammonia + 2-Oxoglutarate. L-Glutamate + NAD+ + H2O <=> 2-Oxoglutarate + Ammonia + NADH + H+ (R00243, EC 1.4.1.3). Catalysed by glutamate dehydrogenase (NAD(P)+): TEGAF0_10960.
- L-Glutamate <=> Ammonia + 2-Oxoglutarate. L-Glutamate + NADP+ + H2O <=> 2-Oxoglutarate + Ammonia + NADPH + H+ (R00248, EC 1.4.1.13, 1.4.1.3). Catalysed by glutamate dehydrogenase (NAD(P)+): TEGAF0_10960; glutamate synthase (NADPH) large chain: TEGAF0_09520; glutamate synthase (NADPH) small chain: gltD (TEGAF0_09530).
- L-Glutamine + 2-Oxoglutarate => L-Glutamate. 2 L-Glutamate + NADP+ <=> L-Glutamine + 2-Oxoglutarate + NADPH + H+ (R00114, EC 1.4.1.13). Catalysed by glutamate synthase (NADPH) large chain: TEGAF0_09520; glutamate synthase (NADPH) small chain: gltD.
- L-Glutamate => L-Glutamine. ATP + L-Glutamate + Ammonia <=> ADP + Orthophosphate + L-Glutamine (R00253, EC 6.3.1.2). Catalysed by glutamine synthetase: glnA (TEGAF0_00510).
- L-Glutamine => Ammonia + L-Glutamate. L-Glutamine + H2O <=> L-Glutamate + Ammonia (R00256, EC 3.5.1.2, 6.3.5.5). Catalysed by carbamoyl-phosphate synthase large subunit: TEGAF0_21700, TEGAF0_25750; carbamoyl-phosphate synthase small subunit: carA (TEGAF0_07640); phosphoribosylformylglycinamidine synthase subunit PurQ / glutaminase: purQ (TEGAF0_13930).
- L-Glutamine => Carbamoyl phosphate. 2 ATP + L-Glutamine + HCO3- + H2O <=> 2 ADP + Orthophosphate + L-Glutamate + Carbamoyl phosphate (R00575, EC 6.3.5.5). Catalysed by carbamoyl-phosphate synthase large subunit: TEGAF0_21700, TEGAF0_25750; carbamoyl-phosphate synthase small subunit: carA.
- 2-Oxoglutaramate => 2-Oxoglutarate. 2-Oxoglutaramate + H2O <=> 2-Oxoglutarate + Ammonia (R00269, EC 3.5.1.3). Catalysed by omega-amidase: TEGAF0_20630.
- L-Glutamine => D-Glucosamine 6-phosphate. L-Glutamine + D-Fructose 6-phosphate <=> L-Glutamate + D-Glucosamine 6-phosphate (R00768, EC 2.6.1.16). Catalysed by glutamine---fructose-6-phosphate transaminase (isomerizing): glmS (TEGAF0_08840).
- L-Glutamine => 5-Phosphoribosylamine. 5-Phosphoribosylamine + Diphosphate + L-Glutamate <=> L-Glutamine + 5-Phospho-alpha-D-ribose 1-diphosphate + H2O (R01072, EC 2.4.2.14). Catalysed by amidophosphoribosyltransferase: purF (TEGAF0_21480).
- (S)-1-Pyrroline-5-carboxylate <=> L-Glutamate. (S)-1-Pyrroline-5-carboxylate + NAD+ + 2 H2O <=> L-Glutamate + NADH + H+ (R00707, EC 1.2.1.88). Catalysed by 1-pyrroline-5-carboxylate dehydrogenase: pruA (TEGAF0_04680).
- (S)-1-Pyrroline-5-carboxylate <=> L-Glutamate. (S)-1-Pyrroline-5-carboxylate + NADP+ + 2 H2O <=> L-Glutamate + NADPH + H+ (R00708, EC 1.2.1.88). Catalysed by 1-pyrroline-5-carboxylate dehydrogenase: pruA.
- Pyruvate => L-Alanine. L-Alanine + NAD+ + H2O <=> Pyruvate + Ammonia + NADH + H+ (R00396, EC 1.4.1.1). Catalysed by alanine dehydrogenase: ald (TEGAF0_14750).
- 2-Oxosuccinamate => Oxaloacetate. 2-Oxosuccinamate + H2O <=> Oxaloacetate + Ammonia (R00348, EC 3.5.1.3). Catalysed by omega-amidase: TEGAF0_20630.
- L-Aspartate <=> Oxaloacetate. L-Aspartate + 2-Oxoglutarate <=> Oxaloacetate + L-Glutamate (R00355, EC 2.6.1.1). Catalysed by aspartate aminotransferase: TEGAF0_05590, aspC2 (TEGAF0_12520).
- L-Aspartate => Oxaloacetate. L-Aspartate + H2O + Oxygen <=> Oxaloacetate + Ammonia + Hydrogen peroxide (R00357, EC 1.4.3.16). Catalysed by L-aspartate oxidase: TEGAF0_16340.
- L-Asparagine => L-Aspartate. L-Asparagine + H2O <=> L-Aspartate + Ammonia (R00485, EC 3.5.1.1). Catalysed by L-asparaginase / beta-aspartyl-peptidase: TEGAF0_10580.
- L-Aspartate => N6-(1,2-Dicarboxyethyl)-AMP. GTP + IMP + L-Aspartate <=> GDP + Orthophosphate + N6-(1,2-Dicarboxyethyl)-AMP (R01135, EC 6.3.4.4). Catalysed by adenylosuccinate synthase: purA (TEGAF0_15250).
- N6-(1,2-Dicarboxyethyl)-AMP => Fumarate. N6-(1,2-Dicarboxyethyl)-AMP <=> Fumarate + AMP (R01083, EC 4.3.2.2). Catalysed by adenylosuccinate lyase: purB (TEGAF0_07600).
- L-Aspartate => N-Carbamoyl-L-aspartate. Carbamoyl phosphate + L-Aspartate <=> Orthophosphate + N-Carbamoyl-L-aspartate (R01397, EC 2.1.3.2). Catalysed by aspartate carbamoyltransferase catalytic subunit: pyrB (TEGAF0_04920).
- L-Aspartate => N-(L-Arginino)succinate. ATP + L-Citrulline + L-Aspartate <=> AMP + Diphosphate + N-(L-Arginino)succinate (R01954, EC 6.3.4.5). Catalysed by argininosuccinate synthase: TEGAF0_16470.
- N-(L-Arginino)succinate => Fumarate. N-(L-Arginino)succinate <=> Fumarate + L-Arginine (R01086, EC 4.3.2.1). Catalysed by argininosuccinate lyase: argH (TEGAF0_16410).
